N(7)-methylguanine-tRNA biosynthesis in Ruminiclostridium hungatei

Class: tRNA modification. Proteins placed by automatic annotation (unreviewed entries).

Member: tRNA (guanine(46)-N(7))-methyltransferase (EC 2.1.1.33). Genes: trmB (CLHUN_16730, A0A1V4SKN0)
  guanosine(46) in tRNA + S-adenosyl-L-methionine = N(7)-methylguanosine(46) in tRNA + S-adenosyl-L-homocysteine [RHEA:42708]
